Glycine and Serine Metabolism in Henriciella aquimarina LMG 24711
Subsystem of EMBL GEMs Henriciella aquimarina LMG 24711, a genome-scale metabolic model of Henriciella aquimarina LMG 24711. It holds 10 reactions and 9 genes.
The model file names no subsystems; reactions are grouped by the subsystem or pathway that their identifiers have in BiGG, VMH, KEGG or MetaCyc, so a group may be only a fragment of its pathway.

reaction | equation | compartment | EC | gene rule | PMID
D-serine dehydrogenase | NADP+ + D-Serine <-> 2-Aminomalonate semialdehyde + H+ + NADPH | cytosol | - | WP_084398163.1 | -
L-serine dehydrogenase | NADP+ + L-Serine <-> 2-Aminomalonate semialdehyde + H+ + NADPH | cytosol | 1.1.1.276 | WP_084398163.1 | -
Glycerate kinase | ATP + (R)-Glycerate -> D-Glycerate 2-phosphate + ADP + H+ | cytosol | 2.7.1.31 | - | -
Phosphoglycerate dehydrogenase | 3-Phospho-D-glycerate + NAD+ -> 3-Phosphohydroxypyruvate + H+ + NADH | cytosol | 1.1.1.95 | WP_084399281.1 | -
Phosphoserine transaminase | 3-Phosphohydroxypyruvate + L-Glutamate -> 2-Oxoglutarate + O-Phospho-L-serine | cytosol | 2.6.1.52 | WP_084399280.1 | -
Phosphoserine phosphatase (L-serine) | H2O + O-Phospho-L-serine -> Phosphate + L-Serine | cytosol | 3.1.3.3 | WP_084397724.1 or WP_084399845.1 | -
Glycine hydroxymethyltransferase, reversible | L-Serine + 5,6,7,8-Tetrahydrofolate <-> Glycine + H2O + 5,10-Methylenetetrahydrofolate | cytosol | 2.1.2.1 | WP_084396156.1 | -
Glycine C-acetyltransferase | Acetyl-CoA + Glycine <-> L-2-Amino-3-oxobutanoate + CoA | cytosol | 2.3.1.37 | - | -
L-serine deaminase | L-Serine -> Ammonium + Pyruvate | cytosol | 4.3.1.19 | WP_084398710.1 or WP_084400059.1 | -
D-serine deaminase | D-Serine -> Ammonium + Pyruvate | cytosol | 4.3.1.18 | WP_084396860.1 | -